A KEGG organism pathway
Organism: Anopheles funestus (African malaria mosquito) (Eukaryotes > Animals > Insects > Diptera)
The steps and any description are KEGG's general ones. This genome's genes are matched to them by orthology.

Interactions and regulation (reference wiring, genes placed by orthology):
* Key: -> activation, -| inhibition, => induced expression, =| repressed expression, --- binding, -+- dissociation, ..> indirect effect, -/- lost interaction, ... state change.
* mei-41 phosphorylates Fancm and FANCI
* the complex of Usp1 + 125766983 [WDR48] -| Fancl
* The complex of Fancm + Fancl ubiquitinates FANCI and Fancd2
* the complex of 125764670 [BLM] + Top3beta/Top3alpha --- Fancm; RpA-70/RPA2/125766660 [RPA3]

Genes:
* mei-41 (125768101): serine/threonine-protein kinase ATR [K06640; EC 2.7.11.1]
* Fancm (125767788): uncharacterized protein LOC125767788 [K10896]
* Fancl (125772223): E3 ubiquitin-protein ligase FANCL [K10606; EC 2.3.2.27]
* 125766983: WD repeat-containing protein 48 homolog [K15361]
* Usp1 (125772447): ubiquitin carboxyl-terminal hydrolase 1 [K11832; EC 3.4.19.12]
* FANCI (125761617): Fanconi anemia group I protein [K10895]
* Fancd2 (125770316): Fanconi anemia group D2 protein homolog [K10891]
* 125762729: uncharacterized protein LOC125762729 isoform X1 [K10870]
* spn-A (125764740): DNA repair protein RAD51 homolog A [K04482]
* Mlh1 (125768971): DNA mismatch repair protein Mlh1 [K08734]
* Pms2 (125767574): mismatch repair endonuclease PMS2 [K10858]
* Rev1 (125769267): DNA repair protein Rev1 [K03515; EC 2.7.7.-]
* DNApol-zeta (125760699): DNA polymerase zeta catalytic subunit [K02350; EC 2.7.7.7]
* DNApol-eta (125763049): DNA polymerase eta [K03509; EC 2.7.7.7]
* PolI (125762051): DNA polymerase iota [K03510; EC 2.7.7.7]
* Top3beta (125764955): DNA topoisomerase 3-beta [K03165; EC 5.6.2.1]
* Top3alpha (125766079): DNA topoisomerase 3-alpha [K03165; EC 5.6.2.1]
* 125764670: Bloom syndrome protein homolog isoform X1 [K10901; EC 5.6.2.4]
* RpA-70 (125763067): replication protein A 70 kDa DNA-binding subunit [K07466]
* RPA2 (125763266): replication protein A 32 kDa subunit [K10739]
* 125766660: uncharacterized protein LOC125766660 [K10740]
* mus81 (125763006): crossover junction endonuclease MUS81 [K08991; EC 3.1.22.-]
* mms4 (125765815): crossover junction endonuclease EME1 [K10882; EC 3.1.22.-]
* mei-9 (125775054): DNA repair endonuclease XPF [K10848; EC 3.1.-.-]
* Ercc1 (125765130): DNA excision repair protein ERCC-1 [K10849]
* slx1 (125765812): structure-specific endonuclease subunit SLX1 homolog [K15078; EC 3.6.1.-]
* mus312 (125768201): structure-specific endonuclease subunit SLX4 isoform X1 [K10484]

Name of this pathway: Fanconi anemia pathway - Anopheles funestus (African malaria mosquito)
KEGG pathway afun03460
Class: Genetic Information Processing > Replication and repair
